Tyrosine, Tryptophan, and Phenylalanine Metabolism in Ectothiorhodospira haloalkaliphila ATCC 51935
Subsystem of EMBL GEMs Ectothiorhodospira haloalkaliphila ATCC 51935, a genome-scale metabolic model of Ectothiorhodospira haloalkaliphila ATCC 51935. It holds 23 reactions and 24 genes.
The model file names no subsystems; reactions are grouped by the subsystem or pathway that their identifiers have in BiGG, VMH, KEGG or MetaCyc, so a group may be only a fragment of its pathway.

1. 3-deoxy-D-arabino-heptulosonate 7-phosphate synthetase, EC 2.5.1.54
   D-Erythrose 4-phosphate + H2O + Phosphoenolpyruvate => 2-Dehydro-3-deoxy-D-arabino-heptonate 7-phosphate + Phosphate  (cytosol)
   Genes: WP_025280550.1 or WP_025280586.1

2. 3-dehydroquinate synthase, EC 4.2.3.4
   2-Dehydro-3-deoxy-D-arabino-heptonate 7-phosphate => 3-Dehydroquinate + Phosphate  (cytosol)
   Genes: WP_025281740.1

3. 3-dehydroquinate dehydratase, irreversible, EC 4.2.1.10
   3-Dehydroquinate => 3-Dehydroshikimate + H2O  (cytosol)
   Genes: WP_025281483.1

4. Shikimate dehydrogenase, EC 1.1.1.282
   3-Dehydroshikimate + H+ + Nicotinamide adenine dinucleotide phosphate - reduced <=> Nicotinamide adenine dinucleotide phosphate + Shikimate  (cytosol)
   Genes: WP_025280188.1

5. Shikimate kinase, EC 2.7.1.71
   ATP + Shikimate => ADP + H+ + Shikimate 5-phosphate  (cytosol)
   Genes: WP_051582673.1

6. 3-phosphoshikimate 1-carboxyvinyltransferase, EC 2.5.1.19
   Phosphoenolpyruvate + Shikimate 5-phosphate <=> 5-O-(1-Carboxyvinyl)-3-phosphoshikimate + Phosphate  (cytosol)
   Genes: WP_025281601.1

7. Chorismate synthase, EC 4.2.3.5
   5-O-(1-Carboxyvinyl)-3-phosphoshikimate => Chorismate + Phosphate  (cytosol)
   Genes: WP_025281174.1

8. Anthranilate synthase, EC 4.1.3.27
   Chorismate + L-Glutamine => Anthranilate + L-Glutamate + H+ + Pyruvate  (cytosol)
   Genes: WP_026623843.1 or (WP_025282718.1 and WP_025282725.1)

9. Anthranilate phosphoribosyltransferase, EC 2.4.2.18
   Anthranilate + 5-Phospho-alpha-D-ribose 1-diphosphate => Diphosphate + N-(5-Phospho-D-ribosyl)anthranilate  (cytosol)
   Genes: WP_025282717.1

10. Phosphoribosylanthranilate isomerase (irreversible), EC 5.3.1.24
   N-(5-Phospho-D-ribosyl)anthranilate => 1-(2-Carboxyphenylamino)-1-deoxy-D-ribulose 5-phosphate  (cytosol)
   Genes: WP_025281184.1

11. Indole-3-glycerol-phosphate synthase, EC 4.1.1.48
   1-(2-Carboxyphenylamino)-1-deoxy-D-ribulose 5-phosphate + H+ => C'-(3-Indolyl)-glycerol 3-phosphate + CO2 + H2O  (cytosol)
   Genes: WP_025282716.1

12. Tryptophan synthase (indoleglycerol phosphate), EC 4.2.1.20
   C'-(3-Indolyl)-glycerol 3-phosphate + L-Serine => Glyceraldehyde 3-phosphate + H2O + L-Tryptophan  (cytosol)
   Genes: WP_029762307.1 or (WP_025281185.1 and WP_025281186.1)

13. Tryptophan synthase (indoleglycerol phosphate), EC 4.2.1.20
   C'-(3-Indolyl)-glycerol 3-phosphate => Glyceraldehyde 3-phosphate + Indole  (cytosol)
   Genes: WP_025281186.1

14. Tryptophan synthase (indole), EC 4.2.1.20
   Indole + L-Serine => H2O + L-Tryptophan  (cytosol)
   Genes: WP_025281185.1 or WP_029762307.1

15. Phenylalanine transaminase, EC 2.6.1.9
   2-Oxoglutarate + L-Phenylalanine <=> L-Glutamate + Phenylpyruvate  (cytosol)
   Genes: WP_025280436.1 or WP_025281333.1 or WP_025281599.1 or WP_084306760.1

16. Tyrosine transaminase, EC 2.6.1.1, 2.6.1.5, 2.6.1.57
   2-Oxoglutarate + L-Tyrosine <=> 3-(4-Hydroxyphenyl)pyruvate + L-Glutamate  (cytosol)
   Genes: WP_025281333.1 or WP_025281599.1 or WP_084306760.1

17. Indolepyruvate ferredoxin oxidoreductase (hydroxyphenylpyvurate)
   3-(4-Hydroxyphenyl)pyruvate + Coenzyme A + Ferredoxin (oxidized form 4:2) <=> CO2 + H+ + 4 Hydroxyphenylacetyl CoA C29H42N7O18P3S + Ferredoxin (reduced form 4:2)  (cytosol)
   Genes: WP_025281867.1 and WP_025281868.1

18. Indolepyruvate ferredoxin oxidoreductase (phenylpyvurate)
   Coenzyme A + Phenylpyruvate + Ferredoxin (oxidized form 4:2) <=> CO2 + H+ + Phenylacetyl-CoA + Ferredoxin (reduced form 4:2)  (cytosol)
   Genes: WP_025281867.1 and WP_025281868.1

19. Indolepyruvate ferredoxin oxidoreductase
   Coenzyme A + Indolepyruvate + Ferredoxin (oxidized form 4:2) <=> CO2 + H+ + Ferredoxin (reduced form 4:2) + S-2-(indol-3-yl)acetyl-CoA  (cytosol)
   Genes: WP_025281867.1 and WP_025281868.1

20. Chorismate mutase, EC 5.4.99.5
   Chorismate => Prephenate  (cytosol)
   Genes: WP_025281598.1

21. Prephenate dehydrogenase, EC 1.3.1.12
   Nicotinamide adenine dinucleotide + Prephenate => 3-(4-Hydroxyphenyl)pyruvate + CO2 + Nicotinamide adenine dinucleotide - reduced  (cytosol)
   Genes: WP_025281601.1

22. Prephenate dehydratase, EC 4.2.1.91
   H+ + Prephenate => CO2 + H2O + Phenylpyruvate  (cytosol)
   Genes: WP_025281598.1

23. Indole 3 pyruvate decarboxylase, EC 4.1.1.74
   H+ + Indolepyruvate <=> CO2 + Indole 3 acetaldehyde  (cytosol)